A KEGG organism pathway
Organism: Ignavigranum ruoffiae (Prokaryotes > Bacteria > Bacilli > Ignavigranum)
Derived from the reference map by orthology, which does not show that the pathway is active here.
Only part of this genome's gene assignments is listed here.

Genes:
* ligA (M0R79_05860): DNA ligase (NAD+) [K01972; EC 6.5.1.2]
* polA (M0R79_00400): DNA polymerase I [K02335; EC 2.7.7.7]
* pcrA (M0R79_05855): ATP-dependent DNA helicase UvrD/PcrA/SRS2 [K03657; EC 5.6.2.4]
* uvrA (M0R79_02515): excinuclease ABC subunit A [K03701]
* uvrB (M0R79_07015): excinuclease ABC subunit B [K03702]
* uvrC (M0R79_06120): excinuclease ABC subunit C [K03703]
* mfd (M0R79_02295): transcription-repair coupling factor (superfamily II helicase) [K03723; EC 5.6.2.4]

This pathway is Nucleotide excision repair - Ignavigranum ruoffiae.
KEGG pathway iru03420
Class: Genetic Information Processing > Replication and repair

Nucleotide excision repair (NER) is a mechanism to recognize and repair bulky DNA damage caused by compounds, environmental carcinogens, and exposure to UV-light. In humans hereditary defects in the NER pathway are linked to at least three diseases: xeroderma pigmentosum (XP), Cockayne syndrome (CS), and trichothiodystrophy (TTD). The repair of damaged DNA involves at least 30 polypeptides within two different sub-pathways of NER known as transcription-coupled repair (TCR-NER) and global genome repair (GGR-NER). TCR refers to the expedited repair of lesions located in the actively transcribed strand of genes by RNA polymerase II (RNAP II). In GGR-NER the first step of damage recognition involves XPC-hHR23B complex together with XPE complex (in prokaryotes, uvrAB complex). The following steps of GGR-NER and TCR-NER are similar.
